Organism: Acetivibrio ethanolgignens. Proteins placed by automatic annotation (unreviewed entries).

Sub-pathway: CoA from (R)-pantothenate
Step 1 of 5: pantothenate kinase (EC 2.7.1.33). Genes: coaX (ASU35_15905, A0A0V8QAI7)
  (R)-pantothenate + ATP = (R)-4'-phosphopantothenate + ADP + H(+) [RHEA:16373]
Step 3 of 5: phosphopantothenoylcysteine decarboxylase (EC 4.1.1.36); phosphopantothenate--cysteine ligase (CTP) (EC 6.3.2.5). Genes: coaBC (ASU35_15910, A0A0V8QAH4)
  N-[(R)-4-phosphopantothenoyl]-L-cysteine + H(+) = (R)-4'-phosphopantetheine + CO2 [RHEA:16793]
  (R)-4'-phosphopantothenate + L-cysteine + CTP = N-[(R)-4-phosphopantothenoyl]-L-cysteine + CMP + diphosphate + H(+) [RHEA:19397]
Step 4 of 5: pantetheine-phosphate adenylyltransferase (EC 2.7.7.3). Genes: coaD (ASU35_08470, A0A0V8QFZ7)
  (R)-4'-phosphopantetheine + ATP + H(+) = 3'-dephospho-CoA + diphosphate [RHEA:19801]
Step 5 of 5: dephospho-CoA kinase (EC 2.7.1.24). Genes: coaE (ASU35_10040, A0A0V8QG03)
  3'-dephospho-CoA + ATP = ADP + CoA + H(+) [RHEA:18245]

Pathway: coenzyme A biosynthesis (cofactor biosynthesis) in Acetivibrio ethanolgignens.
